EMBL GEMs Pseudoalteromonas luteoviolacea S4054249: Aromatic Compounds Degradation, B Ketoadipate pathway
Organism: Pseudoalteromonas luteoviolacea S4054249
4 reactions and 1 gene.
The model file names no subsystems; reactions are grouped by the subsystem or pathway that their identifiers have in BiGG, VMH, KEGG or MetaCyc, so a group may be only a fragment of its pathway.

reaction | equation | compartment | EC | gene rule | PMID
3-oxoadipate enol-lactone hydrolase | H2O + 5-Oxo-4,5-dihydrofuran-2-acetate => H+ + 3-Oxoadipate | cytosol | 3.1.1.24 | WP_046356899.1 | -
3-oxoadipate CoA-transferase | Succinyl-CoA + 3-Oxoadipate => 3-Oxoadipyl-CoA + Succinate | cytosol | 2.8.3.6 | - | -
Protocatechuate 3 4 dioxygenase | O2 + 3,4-Dihydroxybenzoate => 2 H+ + Cis,cis-Butadiene-1,2,4-tricarboxylate | cytosol | 1.13.11.3 | - | -
MUCCY kt | H+ + Cis,cis-Butadiene-1,2,4-tricarboxylate => 4-Carboxymuconolactone | cytosol | 5.5.1.2 | - | -